GMP biosynthesis in Aeromonas simiae

Class: Purine metabolism. Proteins placed by automatic annotation (unreviewed entries).

Sub-pathway: GMP from XMP (L-Gln route)
Step 1 of 1: GMP synthase (glutamine-hydrolyzing) (EC 6.3.5.2). Genes: guaA (FE240_09110, A0A5J6WVM4)
  XMP + L-glutamine + ATP + H2O = GMP + L-glutamate + AMP + diphosphate + 2 H(+) [RHEA:11680]
